Organism: Rhodobium orientis. Proteins placed by automatic annotation (unreviewed entries).

Sub-pathway: D-ribose 5-phosphate from D-ribulose 5-phosphate (non-oxidative stage)
Step 1 of 1: ribose-5-phosphate isomerase (EC 5.3.1.6). Genes: rpiA (CH339_02750, A0A327JVM5)
  aldehydo-D-ribose 5-phosphate = D-ribulose 5-phosphate [RHEA:14657]

Sub-pathway: D-glyceraldehyde 3-phosphate and beta-D-fructose 6-phosphate from D-ribose 5-phosphate and D-xylulose 5-phosphate (non-oxidative stage)
Step 2 of 3: transaldolase (EC 2.2.1.2). Genes: tal (CH339_07395, A0A327JRW4)
  D-sedoheptulose 7-phosphate + D-glyceraldehyde 3-phosphate = D-erythrose 4-phosphate + beta-D-fructose 6-phosphate [RHEA:17053]

Sub-pathway: D-ribulose 5-phosphate from D-glucose 6-phosphate (oxidative stage)
Step 1 of 3: glucose-6-phosphate dehydrogenase (NADP(+)) (EC 1.1.1.49); glucose-6-phosphate dehydrogenase [NAD(P)(+)] (EC 1.1.1.363). Genes: zwf (CH339_16970, A0A327JHC7)
  D-glucose 6-phosphate + NADP(+) = 6-phospho-D-glucono-1,5-lactone + NADPH + H(+) [RHEA:15841]
Step 2 of 3: 6-phosphogluconolactonase (EC 3.1.1.31). Genes: pgl (CH339_16975, A0A327JII1)
  6-phospho-D-glucono-1,5-lactone + H2O = 6-phospho-D-gluconate + H(+) [RHEA:12556]
Step 3 of 3: phosphogluconate dehydrogenase (NADP(+)-dependent, decarboxylating) (EC 1.1.1.44). Genes: CH339_13870 (A0A327JJQ4)
  6-phospho-D-gluconate + NADP(+) = D-ribulose 5-phosphate + CO2 + NADPH [RHEA:10116]

Pathway: pentose phosphate pathway (carbohydrate degradation) in Rhodobium orientis.
